Xanthomonas euvesicatoria T0709-01

Carbohydrate-active enzymes of this genome, by CAZy family (locus or protein name [GenBank protein]).
Taxonomy ID: 456327
Lineage: cellular organisms; Bacteria; Pseudomonadati; Pseudomonadota; Gammaproteobacteria; Lysobacterales; Lysobacteraceae; Xanthomonas
Glycoside Hydrolases (GH) in 98 proteins; GlycosylTransferases (GT) in 46 proteins; Polysaccharide Lyases (PL) in 4 proteins; Carbohydrate Esterases (CE) in 7 proteins; Carbohydrate-Binding Modules (CBM) in 17 proteins

GH1
  ABDE53_03280 [XBO52627.1]
GH2
  ABDE53_05300 [XBO52991.1]
  ABDE53_06205 [XBO53151.1]
  ABDE53_14530 (GalA) [XBO50873.1]
  ABDE53_00685 (GalB) [XBO52154.1]
GH3
  ABDE53_00775 [XBO52168.1]
  ABDE53_14400 (NagZ) [XBO50848.1]
  ABDE53_06200 [XBO53150.1]
  ABDE53_12145 [XBO50449.1]
  ABDE53_13800 [XBO54061.1]
  ABDE53_02445 [XBO52470.1]
GH5
  ABDE53_20910 [XBO52013.1]
  ABDE53_20905 [XBO52012.1]
  ABDE53_12125 [XBO50445.1]
  ABDE53_20915 [XBO52014.1]
  ABDE53_19390 [XBO51738.1]
GH5+CBM2
  ABDE53_17905 [XBO51483.1]
GH8
  ABDE53_04350 (BcsZ) [XBO52824.1]
GH9
  ABDE53_08665 [XBO53597.1]
GH10
  ABDE53_00665 [XBO52150.1]
  ABDE53_00675 [XBO52152.1]
  ABDE53_00690 [XBO52155.1]
GH12
  ABDE53_04385 [XBO52831.1]
GH13
  ABDE53_04460 [XBO52843.1]
  ABDE53_08255 [XBO53525.1]
  ABDE53_18945 (TreY) [XBO51662.1]
  ABDE53_08285 [XBO53995.1]
  ABDE53_17025 [XBO51322.1]
  ABDE53_20395 (TreS) [XBO51920.1]
  ABDE53_20400 [XBO51921.1]
GH15
  ABDE53_05550 [XBO53036.1]
  ABDE53_01565 [XBO52308.1]
  ABDE53_15250 [XBO51007.1]
GH18
  ABDE53_06215 [XBO53153.1]
GH19
  ABDE53_18755 [XBO51626.1]
  ABDE53_08240 [XBO53523.1]
  ABDE53_03015 [XBO52578.1]
GH20
  ABDE53_06210 [XBO53152.1]
GH23
  ABDE53_04125 [XBO52783.1]
  ABDE53_09005 [XBO53660.1]
GH23+CBM50
  ABDE53_15795 [XBO51105.1]
  ABDE53_07795 [XBO53445.1]
GH28
  ABDE53_17665 [XBO51437.1]
GH29
  ABDE53_14540 [XBO50874.1]
  ABDE53_06220 [XBO53154.1]
GH30
  ABDE53_15255 [XBO54074.1]
  ABDE53_16440 [XBO51212.1]
GH31
  ABDE53_12240 [XBO50466.1]
GH33
  ABDE53_06165 [XBO53144.1]
GH35
  ABDE53_08570 [XBO53999.1]
  ABDE53_06185 [XBO53147.1]
  ABDE53_12245 (GalD) [XBO50467.1]
GH37
  ABDE53_17945 (TreA) [XBO51488.1]
GH39
  ABDE53_01665 [XBO52328.1]
GH43
  ABDE53_08600 [XBO53586.1]
  ABDE53_00645 [XBO52146.1]
GH43+CBM91
  ABDE53_20345 [XBO51911.1]
  ABDE53_14710 [XBO50906.1]
  ABDE53_01045 [XBO52214.1]
  ABDE53_00780 [XBO53904.1]
GH51
  ABDE53_14660 [XBO50897.1]
GH53
  ABDE53_14525 [XBO50872.1]
GH67
  ABDE53_00795 [XBO53905.1]
GH73
  ABDE53_11225 [XBO50280.1]
GH74
  ABDE53_12255 [XBO50469.1]
GH77
  ABDE53_18950 [XBO51663.1]
GH84
  ABDE53_02150 [XBO52419.1]
GH92
  ABDE53_04565 [XBO52862.1]
  ABDE53_06190 [XBO53148.1]
  ABDE53_15240 [XBO51005.1]
  ABDE53_00105 [XBO52058.1]
GH94
  ABDE53_00980 [XBO52203.1]
GH95
  ABDE53_09450 [XBO53741.1]
GH97
  ABDE53_05295 [XBO52990.1]
  ABDE53_08270 [XBO53527.1]
GH98+CBM35
  ABDE53_16925 [XBO51303.1]
GH103
  ABDE53_17660 (MltB) [XBO51436.1]
  ABDE53_22425 [XBO54452.1]
  ABDE53_00475 [XBO52118.1]
GH108
  ABDE53_13060 [XBO50611.1]
GH113
  ABDE53_04320 [XBO52819.1]
GH121
  ABDE53_08595 [XBO53585.1]
GH125
  ABDE53_06195 [XBO53149.1]
GH144
  ABDE53_09605 [XBO53771.1]
GH146
  ABDE53_08615 [XBO53589.1]
GH158
  ABDE53_17050 [XBO51327.1]
GH186
  ABDE53_00535 [XBO52125.1]
GHnc
  ABDE53_22495 [XBO54389.1]
  ABDE53_19005 [XBO51672.1]
  ABDE53_03800 [XBO53935.1]
  ABDE53_08180 [XBO53993.1]
  ABDE53_15470 (MltG) [XBO51046.1]
  ABDE53_17655 [XBO51435.1]
GT1
  ABDE53_02190 [XBO52427.1]
  ABDE53_08435 [XBO53557.1]
GT2
  ABDE53_08425 [XBO53555.1]
  ABDE53_01535 [XBO52303.1]
  ABDE53_02775 [XBO52532.1]
  ABDE53_04300 [XBO52816.1]
  ABDE53_05460 [XBO53019.1]
  ABDE53_12645 [XBO50539.1]
  ABDE53_04340 (BcsA) [XBO52823.1]
  ABDE53_10385 [XBO50131.1]
  ABDE53_17885 (MdoH) [XBO51479.1]
  ABDE53_04310 [XBO52818.1]
  ABDE53_03420 [XBO52650.1]
  ABDE53_02250 [XBO52438.1]
  ABDE53_06345 [XBO53177.1]
GT2+GT2
  ABDE53_11335 [XBO50302.1]
GT2+GTnc
  ABDE53_06035 [XBO53124.1]
GT4
  ABDE53_03290 [XBO52628.1]
  ABDE53_15920 [XBO51121.1]
  ABDE53_08370 [XBO53544.1]
  ABDE53_12610 [XBO50532.1]
  ABDE53_04575 [XBO52864.1]
  ABDE53_12615 [XBO50533.1]
GT5
  ABDE53_18965 (GlgA) [XBO51666.1]
GT9
  ABDE53_15755 [XBO51098.1]
GT19
  ABDE53_14005 (LpxB) [XBO50775.1]
GT20
  ABDE53_05545 (OtsA) [XBO53035.1]
GT25
  ABDE53_20090 [XBO51861.1]
GT26
  ABDE53_08395 [XBO53549.1]
GT28
  ABDE53_17115 (MurG) [XBO51340.1]
GT30
  ABDE53_04590 (WaaA) [XBO52867.1]
GT32
  ABDE53_08690 [XBO53602.1]
GT41
  ABDE53_16395 [XBO51203.1]
GT51
  ABDE53_15385 (PbpC) [XBO51031.1]
  ABDE53_06040 (MrcB) [XBO53125.1]
  ABDE53_06340 (MtgA) [XBO53176.1]
  ABDE53_04975 [XBO53950.1]
GT70
  ABDE53_08385 [XBO53547.1]
GT94
  ABDE53_08375 [XBO53545.1]
GT119
  ABDE53_17120 (FtsW) [XBO51341.1]
  ABDE53_17675 (RodA) [XBO51439.1]
GT121
  ABDE53_04580 [XBO52865.1]
  ABDE53_02770 [XBO52531.1]
GTnc
  ABDE53_04275 [XBO52811.1]
  ABDE53_17340 [XBO51379.1]
PL1
  ABDE53_06580 [XBO53219.1]
  ABDE53_04120 [XBO52782.1]
PL4
  ABDE53_04390 [XBO52832.1]
PL9
  ABDE53_22400 [XBO54447.1]
CE4
  ABDE53_19670 (PuuE) [XBO51787.1]
CE8
  ABDE53_09310 [XBO53715.1]
CE9
  ABDE53_17420 (NagA) [XBO51392.1]
CE11
  ABDE53_17085 (LpxC) [XBO51334.1]
CE12
  ABDE53_20320 [XBO51906.1]
CE20
  ABDE53_12250 [XBO50468.1]
  ABDE53_00790 [XBO52170.1]
CBM13+CBM13
  ABDE53_05820 [XBO53084.1]
CBM48+GH13
  ABDE53_05390 (GlgX) [XBO53006.1]
  ABDE53_18960 [XBO51665.1]
  ABDE53_18955 (TreZ) [XBO51664.1]
  ABDE53_18935 (GlgX) [XBO51660.1]
  ABDE53_20390 (GlgB) [XBO54132.1]
CBM50
  ABDE53_02745 [XBO52526.1]
  ABDE53_02565 [XBO52491.1]
  ABDE53_12465 [XBO50505.1]